Organism: Sporomusa malonica. Proteins placed by automatic annotation (unreviewed entries).

Sub-pathway: IMP from hypoxanthine
Step 1 of 1: hypoxanthine phosphoribosyltransferase (EC 2.4.2.8). Genes: SAMN04488500_12082 (A0A1W2E4M4)
  IMP + diphosphate = hypoxanthine + 5-phospho-alpha-D-ribose 1-diphosphate [RHEA:17973]
  GMP + diphosphate = guanine + 5-phospho-alpha-D-ribose 1-diphosphate [RHEA:25424]

Pathway: IMP biosynthesis via salvage pathway (purine metabolism) in Sporomusa malonica.
